A KEGG organism pathway
Organism: Mariniflexile litorale (Prokaryotes > Bacteria > Bacteroidota > Mariniflexile)
Projected from a reference pathway through KEGG orthologs, so not all of it need apply to this organism.
Only part of this genome's gene assignments is listed here.

[Genes]
  QLS71_018135: SDR family oxidoreductase [K04708; EC 1.1.1.102]

The pathway described above: Cornified envelope formation - Mariniflexile litorale
KEGG pathway mlil04382
Class: Organismal Systems > Development and regeneration
